Pyridoxal phosphate biosynthesis in Tepidiforma bonchosmolovskayae 3753O

Genome GCF_008838325.1 (Chloroflexota); 5 of 8 orthologous groups present.

- PdxB, 4-phosphoerythronate dehydrogenase (COG1052; EC 1.1.1.290): Tbon_RS06905 (WP_158066950.1, 325 aa), Tbon_RS09330 (WP_158067453.1, 330 aa)
  4-phospho-D-erythronate + NAD(+) = (R)-3-hydroxy-2-oxo-4-phosphooxybutanoate + NADH + H(+)
- dxs, Deoxyxylulose-5-phosphate synthase (COG1154; EC 2.2.1.7): Tbon_RS13140 (WP_192498001.1, 641 aa)
  D-glyceraldehyde 3-phosphate + pyruvate + H(+) = 1-deoxy-D-xylulose 5-phosphate + CO2
- pdxA, 4-hydroxy-L-threonine phosphate dehydrogenase PdxA (COG1995; EC 1.1.1.262): Tbon_RS05055 (WP_158066612.1, 321 aa)
  4-(phosphooxy)-L-threonine + NAD(+) = 3-amino-2-oxopropyl phosphate + CO2 + NADH
- SNZ1, Pyridoxal 5'-phosphate synthase subunit PdxS (COG0214; EC 4.3.3.6): Tbon_RS08040 (WP_158067211.1, 296 aa)
  aldehydo-D-ribose 5-phosphate + D-glyceraldehyde 3-phosphate + L-glutamine = pyridoxal 5'-phosphate + L-glutamate + phosphate + 3 H2O + H(+)
- SNZ2, Pyridoxal 5'-phosphate synthase subunit PdxT (glutamine amidotransferase) (COG0311; EC 4.3.3.6): Tbon_RS06840 (WP_158066939.1, 204 aa)
  aldehydo-D-ribose 5-phosphate + D-glyceraldehyde 3-phosphate + L-glutamine = pyridoxal 5'-phosphate + L-glutamate + phosphate + 3 H2O + H(+)
Not found in this genome: pdxJ (COG0854), pdxK (COG2240), pdxH (COG0259)
